Carbohydrate-active enzymes of one genome, by CAZy family (locus or protein name [GenBank protein]).
Glycoside Hydrolases (GH) in 9 proteins; GlycosylTransferases (GT) in 20 proteins; Polysaccharide Lyases (PL) in 1 proteins; Carbohydrate Esterases (CE) in 2 proteins; Carbohydrate-Binding Modules (CBM) in 5 proteins

GH3 (1): MN086_01965 [UPT77923.1]
GH13 (1): MN086_06145 [UPT76635.1]
GH23 (1): MN086_06635 [UPT76727.1]
GH23+CBM50 (1): MN086_06825 [UPT76765.1]
GH26 (1): MN086_08605 (fragment) [UPT77108.1]
GH57 (2): MN086_06225 [UPT76650.1]; MN086_06230 [UPT76651.1]
GH103 (1): MN086_06975 [UPT76795.1]
GT2 (1): MN086_08340 [UPT77056.1]
GT4 (7): MN086_08960 [UPT77177.1]; MN086_07335 [UPT76866.1]; MN086_00510 [UPT77644.1]; MN086_07345 [UPT76868.1]; MN086_07060 [UPT76812.1]; MN086_08955 [UPT77176.1]; MN086_07040 [UPT76808.1]
GT5 (2): MN086_06210 (GlgA) [UPT76647.1]; MN086_06215 [UPT76648.1]
GT19 (1): MN086_05600 (LpxB) [UPT76526.1]
GT26 (1): MN086_08920 (fragment) [UPT77169.1]
GT28 (1): MN086_01335 (MurG) [UPT77801.1]
GT30 (1): MN086_01440 (WaaA) [UPT77822.1]
GT51 (1): MN086_01365 [UPT77807.1]
GT66 (1): MN086_00515 [UPT77645.1]
GT81 (1): MN086_06150 [UPT76636.1]
GT119 (2): MN086_03585 [UPT78232.1]; MN086_01330 [UPT77800.1]
GT121 (1): MN086_08930 [UPT77171.1]
PL12 (1): MN086_07325 [UPT76864.1]
CE9 (1): MN086_10070 (NagA) [UPT77387.1]
CE11 (1): MN086_09170 (LpxC) [UPT77218.1]
CBM48 (1): MN086_06240 [UPT76653.1]
CBM48+GH13 (1): MN086_06205 (GlgB) [UPT76646.1]
CBM50+CBM50 (2): MN086_02760 [UPT78073.1]; MN086_10520 [UPT77467.1]

Together, these records describe Sulfurovum sp. XGS-02.